# Terpenoid backbone biosynthesis - Luteitalea pratensis
KEGG pathway abac00900
Organism: Luteitalea pratensis (Prokaryotes > Bacteria > Acidobacteriota > Luteitalea)
Genes are placed on KEGG's reference pathway by orthology. The organism may not use every step.
Class: Metabolism > Metabolism of terpenoids and polyketides

Terpenoids, also known as isoprenoids, are a large class of natural products consisting of isoprene (C5) units. There are two biosynthetic pathways, the mevalonate pathway and the non-mevalonate pathway or the MEP/DOXP pathway, for the terpenoid building blocks: isopentenyl diphosphate (IPP) and dimethylallyl diphosphate (DMAPP). The action of prenyltransferases then generates higher-order building blocks: geranyl diphosphate (GPP), farsenyl diphosphate (FPP), and geranylgeranyl diphosphate (GGPP), which are the precursors of monoterpenoids (C10), sesquiterpenoids (C15), and diterpenoids (C20), respectively. Condensation of these building blocks gives rise to the precursors of sterols (C30) and carotenoids (C40). The MEP/DOXP pathway is absent in higher animals and fungi, but in green plants the MEP/DOXP and mevalonate pathways co-exist in separate cellular compartments. The MEP/DOXP pathway, operating in the plastids, is responsible for the formation of essential oil monoterpenes and linalyl acetate, some sesquiterpenes, diterpenes, and carotenoids and phytol. The mevalonate pathway, operating in the cytosol, gives rise to triterpenes, sterols, and most sesquiterpenes.

[C5 isoprenoid biosynthesis, non-mevalonate pathway (module M00096, partly present)]
(1) D-Glyceraldehyde 3-phosphate + Pyruvate <=> 1-Deoxy-D-xylulose 5-phosphate. Reaction R05636. No gene is listed for this step.
(2) 1-Deoxy-D-xylulose 5-phosphate => 2-C-Methyl-D-erythritol 4-phosphate. 2-C-Methyl-D-erythritol 4-phosphate + NADP+ <=> 1-Deoxy-D-xylulose 5-phosphate + NADPH + H+ (R05688, EC 1.1.1.267). Catalysed by 1-deoxy-D-xylulose-5-phosphate reductoisomerase: dxr (LuPra_00673).
(3) 2-C-Methyl-D-erythritol 4-phosphate => 4-(Cytidine 5'-diphospho)-2-C-methyl-D-erythritol. 2-C-Methyl-D-erythritol 4-phosphate + CTP <=> 4-(Cytidine 5'-diphospho)-2-C-methyl-D-erythritol + Diphosphate (R05633, EC 2.7.7.60). Catalysed by 2-C-methyl-D-erythritol 4-phosphate cytidylyltransferase / 2-C-methyl-D-erythritol 2,4-cyclodiphosphate synthase: ispDF (LuPra_04906).
(4) 4-(Cytidine 5'-diphospho)-2-C-methyl-D-erythritol => 2-Phospho-4-(cytidine 5'-diphospho)-2-C-methyl-D-erythritol. 4-(Cytidine 5'-diphospho)-2-C-methyl-D-erythritol + ATP <=> 2-Phospho-4-(cytidine 5'-diphospho)-2-C-methyl-D-erythritol + ADP (R05634, EC 2.7.1.148). Catalysed by 4-diphosphocytidyl-2-C-methyl-D-erythritol kinase: ispE (LuPra_04922).
(5) 2-Phospho-4-(cytidine 5'-diphospho)-2-C-methyl-D-erythritol => 2-C-Methyl-D-erythritol 2,4-cyclodiphosphate. 2-Phospho-4-(cytidine 5'-diphospho)-2-C-methyl-D-erythritol <=> 2-C-Methyl-D-erythritol 2,4-cyclodiphosphate + CMP (R05637, EC 4.6.1.12). Catalysed by 2-C-methyl-D-erythritol 4-phosphate cytidylyltransferase / 2-C-methyl-D-erythritol 2,4-cyclodiphosphate synthase: ispDF.
(6) 2-C-Methyl-D-erythritol 2,4-cyclodiphosphate => 1-Hydroxy-2-methyl-2-butenyl 4-diphosphate. 2-C-Methyl-D-erythritol 2,4-cyclodiphosphate + 2 Reduced ferredoxin <=> 1-Hydroxy-2-methyl-2-butenyl 4-diphosphate + H2O + 2 Oxidized ferredoxin (R08689, EC 1.17.7.1). Catalysed by (E)-4-hydroxy-3-methylbut-2-enyl-diphosphate synthase: ispG (LuPra_02990). Alternatively: 1-Hydroxy-2-methyl-2-butenyl 4-diphosphate + H2O + Oxidized flavodoxin <=> 2-C-Methyl-D-erythritol 2,4-cyclodiphosphate + Reduced flavodoxin (R10859, EC 1.17.7.3). Catalysed by (E)-4-hydroxy-3-methylbut-2-enyl-diphosphate synthase: ispG.
(7) 1-Hydroxy-2-methyl-2-butenyl 4-diphosphate => Isopentenyl diphosphate. 1-Hydroxy-2-methyl-2-butenyl 4-diphosphate + 2 Reduced ferredoxin + 2 H+ <=> Isopentenyl diphosphate + 2 Oxidized ferredoxin + H2O (R05884, EC 1.17.7.4). Catalysed by 4-hydroxy-3-methylbut-2-en-1-yl diphosphate reductase: ispH (LuPra_04266).
(8) Isopentenyl diphosphate <=> Dimethylallyl diphosphate. Reaction R01123. No gene is listed for this step.

[C10-C20 isoprenoid biosynthesis, bacteria (module M00364, partly present)]
(1) Dimethylallyl diphosphate + Isopentenyl diphosphate => Geranyl diphosphate. Dimethylallyl diphosphate + Isopentenyl diphosphate <=> Diphosphate + Geranyl diphosphate (R01658, EC 2.5.1.1). Catalysed by geranylgeranyl diphosphate synthase, type II: LuPra_02864.
(2) Geranyl diphosphate + Isopentenyl diphosphate => trans,trans-Farnesyl diphosphate. Geranyl diphosphate + Isopentenyl diphosphate <=> Diphosphate + trans,trans-Farnesyl diphosphate (R02003, EC 2.5.1.10). Catalysed by geranylgeranyl diphosphate synthase, type II: LuPra_02864.
(3) trans,trans-Farnesyl diphosphate + Isopentenyl diphosphate => Geranylgeranyl diphosphate. trans,trans-Farnesyl diphosphate + Isopentenyl diphosphate <=> Diphosphate + Geranylgeranyl diphosphate (R02061, EC 2.5.1.29). Catalysed by geranylgeranyl diphosphate synthase, type II: LuPra_02864.

[Further reactions]
- Acetyl-CoA <=> Acetoacetyl-CoA. 2 Acetyl-CoA <=> CoA + Acetoacetyl-CoA (R00238, EC 2.3.1.9). Catalysed by acetyl-CoA C-acetyltransferase: thlA_1 (LuPra_03382), thlA_2 (LuPra_03723).
- trans-Anhydromevalonate 5-phosphate => Isopentenyl phosphate. trans-Anhydromevalonate 5-phosphate <=> Isopentenyl phosphate + CO2 (R12895, EC 4.1.1.126). Catalysed by flavin prenyltransferase: LuPra_04437.
- 1-Hydroxy-2-methyl-2-butenyl 4-diphosphate => Dimethylallyl diphosphate. Dimethylallyl diphosphate + 2 Oxidized ferredoxin + H2O <=> 1-Hydroxy-2-methyl-2-butenyl 4-diphosphate + 2 Reduced ferredoxin + 2 H+ (R08210, EC 1.17.7.4). Catalysed by 4-hydroxy-3-methylbut-2-en-1-yl diphosphate reductase: ispH.
- trans,trans-Farnesyl diphosphate => di-trans,poly-cis-Undecaprenyl diphosphate. trans,trans-Farnesyl diphosphate + 8 Isopentenyl diphosphate <=> di-trans,poly-cis-Undecaprenyl diphosphate + 8 Diphosphate (R06447, EC 2.5.1.31). Catalysed by undecaprenyl diphosphate synthase: uppS (LuPra_00671).
- trans,trans-Farnesyl diphosphate => all-trans-Octaprenyl diphosphate. trans,trans-Farnesyl diphosphate + 5 Isopentenyl diphosphate <=> all-trans-Octaprenyl diphosphate + 5 Diphosphate (R09248, EC 2.5.1.90). Catalysed by octaprenyl-diphosphate synthase: ispB (LuPra_03433).

[Compounds on the reference map, across all species]
Pyruvate; Acetyl-CoA; D-Glyceraldehyde 3-phosphate; Isopentenyl diphosphate; Dimethylallyl diphosphate; Acetoacetyl-CoA; Geranyl diphosphate; Geranylgeranyl diphosphate; (S)-3-Hydroxy-3-methylglutaryl-CoA; (R)-Mevalonate; trans,trans-Farnesyl diphosphate; (R)-5-Phosphomevalonate; (2E,6E)-Farnesol; (R)-5-Diphosphomevalonate; all-trans-Hexaprenyl diphosphate; cis-1,4-Polyisoprene; 2-trans,6-trans-Farnesal; all-trans-Nonaprenyl diphosphate; all-trans-Octaprenyl diphosphate; all-trans-Heptaprenyl diphosphate; Protein C-terminal S-farnesyl-L-cysteine; di-trans,poly-cis-Undecaprenyl diphosphate; Protein C-terminal S-farnesyl-L-cysteine methyl ester; Phytyl diphosphate; ditrans,polycis-Polyprenyl diphosphate; Polyprenol; 2-C-Methyl-D-erythritol 4-phosphate; 4-(Cytidine 5'-diphospho)-2-C-methyl-D-erythritol; 2-Phospho-4-(cytidine 5'-diphospho)-2-C-methyl-D-erythritol; 1-Deoxy-D-xylulose 5-phosphate; 2-C-Methyl-D-erythritol 2,4-cyclodiphosphate; 1-Hydroxy-2-methyl-2-butenyl 4-diphosphate; Isoprene; 2-cis,6-trans-Farnesyl diphosphate; all-trans-Decaprenyl diphosphate; trans,octacis-Decaprenyl diphosphate; Farnesylcysteine; 2-cis,6-cis-Farnesyl diphosphate; tritrans,heptacis-Undecaprenyl diphosphate; trans,polycis-Polyprenyl diphosphate; S-Farnesyl protein; trans,trans-Farnesyl phosphate; Isopentenyl phosphate; (R)-Mevalonate 3-phosphate; (R)-Mevalonate 3,5-bisphosphate; trans-Anhydromevalonate 5-phosphate

[Related pathways]
- Glycolysis / Gluconeogenesis; Ubiquinone and other terpenoid-quinone biosynthesis; Cysteine and methionine metabolism; Carotenoid biosynthesis; Sesquiterpenoid and triterpenoid biosynthesis
